Organism: Allium sativum
Source: MapMan bin assignment (PLAZA 5.0)

Genes assigned to this bin (2):
- Asa6G06470
- Asa1G00450

MapMan bin: Multi-process regulation > TOR (Target Of Rapamycin) signalling > TORC complex > phosphatidylinositol kinase component TOR
Identifier: 27.10.1.1
Parent bin: Multi-process regulation > TOR (Target Of Rapamycin) signalling > TORC complex
